Nitrogen metabolism in Microbulbifer marinus CGMCC 1 10657
Subsystem of EMBL GEMs Microbulbifer marinus CGMCC 1 10657, a genome-scale metabolic model of Microbulbifer marinus CGMCC 1 10657. It holds 3 reactions and 3 genes.
The model file names no subsystems; reactions are grouped by the subsystem or pathway that their identifiers have in BiGG, VMH, KEGG or MetaCyc, so a group may be only a fragment of its pathway.

1. GLYCL 2, EC 2.1.2.10
   CO2 + 5,10-Methylenetetrahydrofolate + NADH + Ammonium -> Glycine + NAD+ + 5,6,7,8-Tetrahydrofolate  (cytosol)
   Genes: WP_091387293.1

2. Ferredoxin-nitrate reductase, EC 1.7.7.2
   2 H+ + Nitrate + 2 Reduced ferredoxin -> H2O + Nitrite + 2 Oxidized ferredoxin  (cytosol)
   Genes: WP_091386716.1

3. Nitric Oxide reductase (cytochrome b) periplasmic
   Menaquinol 8 [cytosol] + 2 Nitric oxide [periplasm] -> Menaquinone 8 [cytosol] + H2O [periplasm] + Nitrous oxide [periplasm]
   Genes: WP_091386198.1

Genes: WP_091387293.1, WP_091386716.1, WP_091386198.1